modelHpoBIGG (hanpo-GEM): Biosynthesis of unsaturated fatty acids
Organism: Ogataea polymorpha
66 reactions and 10 genes.

reaction | equation | compartment | EC | gene rule | PMID
acetyl-CoA C-acyltransferase (palmitoyl-CoA) | 3-oxooctadecanoyl-CoA + CoA → acetyl-CoA + palmitoyl-CoA | peroxisome | 2.3.1.16 | Hanpo2_16634 or Hanpo2_93183 | -
acyl-CoA oxidase (hexadecanoyl-CoA) | oxygen + palmitoyl-CoA → hexadec-2-enoyl-CoA + hydrogen peroxide | peroxisome | 1.3.3.6 | Hanpo2_15513 | -
acetyl-CoA C-acyltransferase (tetracosanoyl-CoA) | 3-oxohexacosanoyl-CoA + CoA → acetyl-CoA + tetracosanoyl-CoA | peroxisome | 2.3.1.16 | Hanpo2_16634 or Hanpo2_93183 | -
acyl-CoA oxidase (tetracosanoyl-CoA) | oxygen + tetracosanoyl-CoA → hydrogen peroxide + trans-tetracos-2-enoyl-CoA | peroxisome | 1.3.3.6 | Hanpo2_15513 | 12697341
acetyl-CoA C-acyltransferase (myristoyl-CoA) | 3-oxopalmitoyl-CoA + CoA → acetyl-CoA + myristoyl-CoA | peroxisome | 2.3.1.16 | Hanpo2_16634 or Hanpo2_93183 | -
acyl-CoA oxidase (tetradecanoyl-CoA) | myristoyl-CoA + oxygen → hydrogen peroxide + trans-tetradec-2-enoyl-CoA | peroxisome | 1.3.3.6 | Hanpo2_15513 | -
acetyl-CoA C-acyltransferase (lauroyl-CoA) | 3-oxotetradecanoyl-CoA + CoA → acetyl-CoA + lauroyl-CoA | peroxisome | 2.3.1.16 | Hanpo2_16634 or Hanpo2_93183 | -
acyl-CoA oxidase (dodecanoyl-CoA) | lauroyl-CoA + oxygen → hydrogen peroxide + trans-dodec-2-enoyl-CoA | peroxisome | 1.3.3.6 | Hanpo2_15513 | -
acetyl-CoA C-acyltransferase (octanoyl-CoA) | 3-oxodecanoyl-CoA + CoA → acetyl-CoA + octanoyl-CoA | peroxisome | 2.3.1.16 | Hanpo2_16634 or Hanpo2_93183 | -
acyl-CoA oxidase (octanoyl-CoA) | octanoyl-CoA + oxygen → hydrogen peroxide + trans-oct-2-enoyl-CoA | peroxisome | 1.3.3.6 | Hanpo2_15513 | 12697341
acetyl-CoA C-acyltransferase (decanoyl-CoA) | 3-oxolauroyl-CoA + CoA → acetyl-CoA + decanoyl-CoA | peroxisome | 2.3.1.16 | Hanpo2_16634 or Hanpo2_93183 | -
acyl-CoA oxidase (decanoyl-CoA) | decanoyl-CoA + oxygen → hydrogen peroxide + trans-dec-2-enoyl-CoA | peroxisome | 1.3.3.6 | Hanpo2_15513 | -
acyl-CoA oxidase (hexacosanoyl-CoA) | hexacosanoyl-CoA + oxygen → hydrogen peroxide + trans-hexacos-2-enoyl-CoA | peroxisome | 1.3.3.6 | Hanpo2_15513 | -
elongase I (3-oxotetradecanoyl-CoA) | lauroyl-CoA + malonyl-CoA + H+ → CO2 + CoA + 3-oxotetradecanoyl-CoA | endoplasmic reticulum membrane | 2.3.1.199 | Hanpo2_85337 or Hanpo2_87824 | 22345606
B-ketoacyl-CoA reductase ((S)-3-hydroxytetradecanoyl-CoA) | H+ + 3-oxotetradecanoyl-CoA + NADPH → NADP(+) + (S)-3-hydroxytetradecanoyl-CoA | endoplasmic reticulum membrane | 1.1.1.330 | Hanpo2_15214 | 22345606
B-hydroxyacyl-CoA dehydratase (trans-tetradec-2-enoyl-CoA) | (S)-3-hydroxytetradecanoyl-CoA ⇌ H2O + trans-tetradec-2-enoyl-CoA | endoplasmic reticulum membrane | 4.2.1.134 | Hanpo2_17379 | 22345606
trans-2-enoyl-CoA reductase (n-C14:0CoA) | H+ + NADPH + trans-tetradec-2-enoyl-CoA → myristoyl-CoA + NADP(+) | endoplasmic reticulum membrane | 1.3.1.93 | Hanpo2_15639 | -
elongase I (3-oxopalmitoyl-CoA) | malonyl-CoA + H+ + myristoyl-CoA → CO2 + CoA + 3-oxopalmitoyl-CoA | endoplasmic reticulum membrane | 2.3.1.199 | Hanpo2_85337 or Hanpo2_87824 | 22345606
B-ketoacyl-CoA reductase ((S)-3-hydroxypalmitoyl-CoA) | H+ + 3-oxopalmitoyl-CoA + NADPH → NADP(+) + (S)-3-hydroxypalmitoyl-CoA | endoplasmic reticulum membrane | 1.1.1.330 | Hanpo2_15214 | 22345606
B-hydroxyacyl-CoA dehydratase (trans-hexadec-2-enoyl-CoA) | (S)-3-hydroxypalmitoyl-CoA ⇌ H2O + trans-hexadec-2-enoyl-CoA | endoplasmic reticulum membrane | 4.2.1.134 | Hanpo2_17379 | 22345606
trans-2-enoyl-CoA reductase (n-C16:0CoA) | H+ + NADPH + trans-hexadec-2-enoyl-CoA → palmitoyl-CoA + NADP(+) | endoplasmic reticulum membrane | 1.3.1.93 | Hanpo2_15639 | -
elongase II (3-oxooctadecanoyl-CoA) | malonyl-CoA + H+ + palmitoyl-CoA → CO2 + CoA + 3-oxooctadecanoyl-CoA | endoplasmic reticulum membrane | 2.3.1.199 | Hanpo2_85337 or Hanpo2_87824 | 22345606
B-ketoacyl-CoA reductase (3-hydroxyoctadecanoyl-CoA) | H+ + 3-oxooctadecanoyl-CoA + NADPH → NADP(+) + 3-hydroxyoctadecanoyl-CoA | endoplasmic reticulum membrane | 1.1.1.330 | Hanpo2_15214 | 22345606
B-hydroxyacyl-CoA dehydratase (trans-octadec-2-enoyl-CoA) | 3-hydroxyoctadecanoyl-CoA ⇌ H2O + trans-octadec-2-enoyl-CoA | endoplasmic reticulum membrane | 4.2.1.134 | Hanpo2_17379 | 22345606
trans-2-enoyl-CoA reductase (n-C18:0CoA) | H+ + NADPH + trans-octadec-2-enoyl-CoA → stearoyl-CoA + NADP(+) | endoplasmic reticulum membrane | 1.3.1.93 | Hanpo2_15639 | -
elongase II or III (3-oxoicosanoyl-CoA) | malonyl-CoA + H+ + stearoyl-CoA → CO2 + CoA + 3-oxoicosanoyl-CoA | endoplasmic reticulum membrane | 2.3.1.199 | Hanpo2_85337 or Hanpo2_87824 | 22345606
B-ketoacyl-CoA reductase (3-hydroxyicosanoyl-CoA) | H+ + 3-oxoicosanoyl-CoA + NADPH → NADP(+) + 3-hydroxyicosanoyl-CoA | endoplasmic reticulum membrane | 1.1.1.330 | Hanpo2_15214 | 22345606
B-hydroxyacyl-CoA dehydratase (trans-icos-2-enoyl-CoA) | 3-hydroxyicosanoyl-CoA ⇌ H2O + trans-icos-2-enoyl-CoA | endoplasmic reticulum membrane | 4.2.1.134 | Hanpo2_17379 | 22345606
trans-2-enoyl-CoA reductase (n-C20:0CoA) | H+ + NADPH + trans-icos-2-enoyl-CoA → icosanoyl-CoA + NADP(+) | endoplasmic reticulum membrane | 1.3.1.93 | Hanpo2_15639 | -
elongase II or III (3-oxodocosanoyl-CoA) | malonyl-CoA + H+ + icosanoyl-CoA → CO2 + CoA + 3-oxodocosanoyl-CoA | endoplasmic reticulum membrane | 2.3.1.199 | Hanpo2_85337 or Hanpo2_87824 | 22345606
B-ketoacyl-CoA reductase (3-hydroxydocosanoyl-CoA) | H+ + 3-oxodocosanoyl-CoA + NADPH → NADP(+) + 3-hydroxydocosanoyl-CoA | endoplasmic reticulum membrane | 1.1.1.330 | Hanpo2_15214 | 22345606
B-hydroxyacyl-CoA dehydratase (trans-docos-2-enoyl-CoA) | 3-hydroxydocosanoyl-CoA ⇌ H2O + trans-docos-2-enoyl-CoA | endoplasmic reticulum membrane | 4.2.1.134 | Hanpo2_17379 | 22345606
trans-2-enoyl-CoA reductase (n-C22:0CoA) | H+ + NADPH + trans-docos-2-enoyl-CoA → docosanoyl-CoA + NADP(+) | endoplasmic reticulum membrane | 1.3.1.93 | Hanpo2_15639 | -
elongase II or III (3-oxotetracosanoyl-CoA) | malonyl-CoA + H+ + docosanoyl-CoA → CO2 + CoA + 3-oxotetracosanoyl-CoA | endoplasmic reticulum membrane | 2.3.1.199 | Hanpo2_85337 or Hanpo2_87824 | 22345606
B-ketoacyl-CoA reductase (3-hydroxytetracosanoyl-CoA) | H+ + 3-oxotetracosanoyl-CoA + NADPH → NADP(+) + 3-hydroxytetracosanoyl-CoA | endoplasmic reticulum membrane | 1.1.1.330 | Hanpo2_15214 | 22345606
B-hydroxyacyl-CoA dehydratase (trans-tetracos-2-enoyl-CoA) | 3-hydroxytetracosanoyl-CoA ⇌ H2O + trans-tetracos-2-enoyl-CoA | endoplasmic reticulum membrane | 4.2.1.134 | Hanpo2_17379 | 22345606
trans-2-enoyl-CoA reductase (n-C24:0CoA) | H+ + NADPH + trans-tetracos-2-enoyl-CoA → tetracosanoyl-CoA + NADP(+) | endoplasmic reticulum membrane | 1.3.1.93 | Hanpo2_15639 | -
elongase III (3-oxohexacosanoyl-CoA) | malonyl-CoA + H+ + tetracosanoyl-CoA → CO2 + CoA + 3-oxohexacosanoyl-CoA | endoplasmic reticulum membrane | 2.3.1.199 | Hanpo2_85337 or Hanpo2_87824 | 22345606
B-ketoacyl-CoA reductase ((S)-3-hydroxyhexacosanoyl-CoA) | H+ + 3-oxohexacosanoyl-CoA + NADPH → NADP(+) + (S)-3-hydroxyhexacosanoyl-CoA | endoplasmic reticulum membrane | 1.1.1.330 | Hanpo2_15214 | 22345606
B-hydroxyacyl-CoA dehydratase (trans-hexacos-2-enoyl-CoA) | (S)-3-hydroxyhexacosanoyl-CoA ⇌ H2O + trans-hexacos-2-enoyl-CoA | endoplasmic reticulum membrane | 4.2.1.134 | Hanpo2_17379 | 22345606
trans-2-enoyl-CoA reductase (n-C26:0CoA) | H+ + NADPH + trans-hexacos-2-enoyl-CoA → NADP(+) + hexacosanoyl-CoA | endoplasmic reticulum membrane | 1.3.1.93 | Hanpo2_15639 | -
stearoyl-CoA desaturase (n-C18:0CoA -> n-C18:1CoA), ER membrane | H+ + stearoyl-CoA + oxygen + NADH → 2 H2O + NAD + oleoyl-CoA | endoplasmic reticulum membrane | 1.14.19.1 | Hanpo2_15704 or Hanpo2_17196 | 22345606
palmitoyl-CoA desaturase (n-C16:0CoA -> n-C16:1CoA), ER membrane | H+ + palmitoyl-CoA + oxygen + NADH → 2 H2O + palmitoleoyl-CoA(4-) + NAD | endoplasmic reticulum membrane | 1.14.19.1 | Hanpo2_15704 or Hanpo2_17196 | 22345606
acyl-CoA oxidase (palmitoleoyl-CoA) | oxygen + palmitoleoyl-CoA(4-) → hydrogen peroxide + trans-2,cis-9-hexadecadienoyl-CoA | peroxisome | 1.3.3.6 | Hanpo2_15513 | 12697341
acyl-CoA oxidase (oleoyl-CoA) | oleoyl-CoA + oxygen → hydrogen peroxide + trans-2,cis-9-octadecadienoyl-CoA | peroxisome | 1.3.3.6 | Hanpo2_15513 | 12697341
acetyl-CoA C-acyltransferase (acetyl-CoA) | CoA + acetoacetyl-CoA → 2 acetyl-CoA | peroxisome | 2.3.1.16 | Hanpo2_16634 or Hanpo2_93183 | 12697341
acetyl-CoA C-acyltransferase (butanoyl-CoA) | CoA + 3-oxohexanoyl-CoA → acetyl-CoA + butanoyl-CoA | peroxisome | 2.3.1.16 | Hanpo2_16634 or Hanpo2_93183 | 12697341
acyl-CoA oxidase (butanoyl-CoA) | oxygen + butanoyl-CoA → hydrogen peroxide + but-2-enoyl-CoA | peroxisome | 1.3.3.6 | Hanpo2_15513 | 12697341
acetyl-CoA C-acyltransferase (hexanoyl-CoA) | CoA + 3-oxooctanoyl-CoA → acetyl-CoA + hexanoyl-CoA | peroxisome | 2.3.1.16 | Hanpo2_16634 or Hanpo2_93183 | 12697341
acyl-CoA oxidase (hexanoyl-CoA) | oxygen + hexanoyl-CoA → hydrogen peroxide + trans-hex-2-enoyl-CoA | peroxisome | 1.3.3.6 | Hanpo2_15513 | 12697341
acetyl-CoA C-acyltransferase (stearoyl-CoA) | CoA + 3-oxoicosanoyl-CoA → acetyl-CoA + stearoyl-CoA | peroxisome | 2.3.1.16 | Hanpo2_16634 or Hanpo2_93183 | 12697341
acyl-CoA oxidase (octadecanoyl-CoA) | oxygen + stearoyl-CoA → hydrogen peroxide + trans-octadec-2-enoyl-CoA | peroxisome | 1.3.3.6 | Hanpo2_15513 | -
acetyl-CoA C-acyltransferase (icosanoyl-CoA) | CoA + 3-oxodocosanoyl-CoA → acetyl-CoA + icosanoyl-CoA | peroxisome | 2.3.1.16 | Hanpo2_16634 or Hanpo2_93183 | 12697341
acyl-CoA oxidase (icosanoyl-CoA) | oxygen + icosanoyl-CoA → hydrogen peroxide + trans-icos-2-enoyl-CoA | peroxisome | 1.3.3.6 | Hanpo2_15513 | 12697341
acetyl-CoA C-acyltransferase (docosanoyl-CoA) | CoA + 3-oxotetracosanoyl-CoA → acetyl-CoA + docosanoyl-CoA | peroxisome | 2.3.1.16 | Hanpo2_16634 or Hanpo2_93183 | 12697341
acyl-CoA oxidase (docosanoyl-CoA) | oxygen + docosanoyl-CoA → hydrogen peroxide + trans-docos-2-enoyl-CoA | peroxisome | 1.3.3.6 | Hanpo2_15513 | 12697341
acetyl-CoA C-acyltransferase (cis-tetradec-7-enoyl-CoA) | CoA + 3-oxo-cis-hexadec-9-enoyl-CoA → acetyl-CoA + cis-tetradec-7-enoyl-CoA | peroxisome | 2.3.1.16 | Hanpo2_16634 or Hanpo2_93183 | 12697341
acyl-CoA oxidase (cis-tetradec-7-enoyl-CoA) | oxygen + cis-tetradec-7-enoyl-CoA → hydrogen peroxide + trans-2,cis-7-tetradecadienoyl-CoA | peroxisome | 1.3.3.6 | Hanpo2_15513 | 12697341
acetyl-CoA C-acyltransferase (cis-dodec-5-enoyl-CoA) | CoA + 3-oxo-cis-tetradec-7-enoyl-CoA → acetyl-CoA + cis-dodec-5-enoyl-CoA | peroxisome | 2.3.1.16 | Hanpo2_16634 or Hanpo2_93183 | 12697341
acyl-CoA oxidase (cis-dodec-5-enoyl-CoA) | oxygen + cis-dodec-5-enoyl-CoA → hydrogen peroxide + trans-2,cis-5-dodecadienoyl-CoA | peroxisome | 1.3.3.6 | Hanpo2_15513 | 12697341
acetyl-CoA C-acyltransferase (cis-dec-3-enoyl-CoA) | CoA + 3-oxo-cis-dodec-5-enoyl-CoA → acetyl-CoA + cis-dec-3-enoyl-CoA | peroxisome | 2.3.1.16 | Hanpo2_16634 or Hanpo2_93183 | 12697341
acetyl-CoA C-acyltransferase (cis-hexadec-7-enoyl-CoA) | CoA + 3-oxo-cis-octadec-9-enoyl-CoA → acetyl-CoA + cis-hexadec-7-enoyl-CoA | peroxisome | 2.3.1.16 | Hanpo2_16634 or Hanpo2_93183 | 12697341
acyl-CoA oxidase (cis-hexadec-7-enoyl-CoA) | oxygen + cis-hexadec-7-enoyl-CoA → hydrogen peroxide + trans-2,cis-7-hexadecadienoyl-CoA | peroxisome | 1.3.3.6 | Hanpo2_15513 | 12697341
acetyl-CoA C-acyltransferase (cis-tetradec-5-enoyl-CoA) | CoA + 3-oxo-cis-hexadec-7-enoyl-CoA → acetyl-CoA + cis-tetradec-5-enoyl-CoA | peroxisome | 2.3.1.16 | Hanpo2_16634 or Hanpo2_93183 | 12697341
acyl-CoA oxidase (cis-tetradec-5-enoyl-CoA) | oxygen + cis-tetradec-5-enoyl-CoA → hydrogen peroxide + trans-2,cis-5-tetradecadienoyl-CoA | peroxisome | 1.3.3.6 | Hanpo2_15513 | 12697341
acetyl-CoA C-acyltransferase (cis-dodec-3-enoyl-CoA) | CoA + 3-oxo-cis-tetradec-5-enoyl-CoA → acetyl-CoA + cis-dodec-3-enoyl-CoA | peroxisome | 2.3.1.16 | Hanpo2_16634 or Hanpo2_93183 | 12697341